S-adenosylmethioninamine biosynthesis in Salimicrobium flavidum

Class: Amine and polyamine biosynthesis. Proteins placed by automatic annotation (unreviewed entries).

Sub-pathway: S-adenosylmethioninamine from S-adenosyl-L-methionine
Step 1 of 1: adenosylmethionine decarboxylase (EC 4.1.1.50). Genes: speH (SAMN05421687_10780, A0A1N7JQ91)
  S-adenosyl-L-methionine + H(+) = S-adenosyl 3-(methylsulfanyl)propylamine + CO2 [RHEA:15981]
